Exchange and demand reactions in Citreimonas salinaria DSM 26880
Subsystem of EMBL GEMs Citreimonas salinaria DSM 26880, a genome-scale metabolic model of Citreimonas salinaria DSM 26880. It holds 149 reactions.

Boundary reactions, extracellular space, both ways: (S)-Propane-1,2-diol; D-Glucose; H2O; 2',3'-Cyclic AMP; 2',3'-Cyclic CMP; 2',3'-Cyclic GMP; 2',3'-Cyclic UMP; H+; 2-Phosphoglycolate; 3,4-Dihydroxy-trans-cinnamate; L-Leucine; 3'-AMP; 3'-cmp; 3'-GMP; 3'-UMP; L-Alanine; Chloride; Dextrin; Acetaldehyde; Acetate; Choline; Cis-Aconitate; Phosphate; Adenosine; Ammonium; L-Asparagine; D-Alanine; L-Glutamine; L-Serine; L-Threonine; L-Arginine; Cys-Gly; Maltose; D Arabinose; Fe3+; L-Lysine; L-Aspartate; Arsenite; Arsenate; Potassium; L-Proline; Methanol; Butanol; Butanesulfonate; Butyrate (n-C4:0); Benzoate; Calcium; 1,5-Diaminopentane; Catechol; Choline sulfate; Citrate; Magnesium; Mn2+; Co2+; Zinc; Succinate; Formate; Oxalate; CO2; Coenzyme A; Cu2+; Cu+; Cyanate; O2; L-Glutamate; Cytidine; Decanoate (n-C10:0); D-Lactate; Deoxyribose; 1-deoxy-D-xylulose; D-Galacturonate; Ethanolamine; Ethanesulfonate; Ethanol; H2; Fe2+; Enterochelin; Fe-enterobactin; Ferulate; D-Fructose; D-Fructuronate; Beta D-Galactose; D-Galactonate; Reduced glutathione; D-Glucuronate; Glycine betaine; Glycogen; Glycerol; Guanosine; Guanine; Carbonic acid; Hydrogen sulfide; Hexanesulfonate; L-Histidine; 4-Hydroxyphenylacetate; Hypoxanthine; Taurine; Isobutyrate; Indole 3 acetaldehyde; L-Isoleucine; Myo-Inositol; Isethionic acid; KDO(2)-lipid IV(A); L-Lactate; Maltoheptaose; D-Mannose 1-phosphate; Molybdate; Undecaprenyl diphosphate; Methanesulfonate; Nitrite; N Ribosylnicotinamide C11H15N2O5; Nitrate; Uridine; Undecaprenyl diphosphate galactose-rhamnose-mannose-abequose-acetyl; Octanoate (n-C8:0); Phenylacetaldehyde; Phenylacetic acid; (R)-Pantothenate; Propionate (n-C3:0); L-Prolinylglycine; Putrescine; Pyruvate; Sulfate; L-Valine; Ribitol; Spermidine; D-Ribose; L-Rhamnose; Salmochelin-S4-Fe-III; Salmochelin-S4; D-Sorbitol; Sulfite; Sulfur; Sucrose; Sulfoacetate; Trans 4 Hydroxycinnamate; Thiamin; Toluene; Trehalose; Thiosulfate; Undecaprenyl phosphate; D-Xylose; L-Xylulose.
Boundary reactions, cytosol, leaves the system: P-Cresol; 5'-deoxyribose; Bis-molybdopterin guanine dinucleotide; Heme O; Lipoate (protein bound); Siroheme.